Amino acid metabolism > biosynthesis > shikimate family > tryptophan > anthranilate synthase heterodimer > subunit beta
Physcomitrium patens, MapMan bin assignment (PLAZA 5.0)

Identifier: 4.1.5.3.1.2
Parent bin: Amino acid metabolism > biosynthesis > shikimate family > tryptophan > anthranilate synthase heterodimer

Genes assigned to this bin (2):
- LOC112280575 (anthranilate synthase beta subunit 2, chloroplastic)
- LOC112287654 (anthranilate synthase beta subunit 1, chloroplastic)
